L-methionine biosynthesis via de novo pathway in Hydrogenophaga pseudoflava

Class: Amino-acid biosynthesis. Proteins placed by automatic annotation (unreviewed entries).

Sub-pathway: L-homoserine from L-aspartate
Step 1 of 3: aspartate kinase (EC 2.7.2.4). Genes: lysC (HPF_16035, A0A4P6WYK1)
  L-aspartate + ATP = 4-phospho-L-aspartate + ADP [RHEA:23776]
Step 2 of 3: aspartate-semialdehyde dehydrogenase (EC 1.2.1.11). Genes: asd (HPF_18585, A0A4P6X0P9)
  L-aspartate 4-semialdehyde + phosphate + NADP(+) = 4-phospho-L-aspartate + NADPH + H(+) [RHEA:24284]

Sub-pathway: O-succinyl-L-homoserine from L-homoserine
Step 1 of 1: homoserine O-succinyltransferase (EC 2.3.1.46). Genes: metX2 (HPF_23115, A0A4P6X2U2)
  L-homoserine + succinyl-CoA = O-succinyl-L-homoserine + CoA [RHEA:22008]

Sub-pathway: L-homocysteine from O-succinyl-L-homoserine
Step 1 of 1. Genes: metZ (HPF_18220, A0A4P6X472)
  O-succinyl-L-homoserine + hydrogen sulfide = L-homocysteine + succinate [RHEA:27826]

Sub-pathway: L-methionine from L-homocysteine (MetH route)
Step 1 of 1: methionine synthase (EC 2.1.1.13). Genes: metH2 (HPF_01075, A0A4P6WSC4)
  (6S)-5-methyl-5,6,7,8-tetrahydrofolate + L-homocysteine = (6S)-5,6,7,8-tetrahydrofolate + L-methionine [RHEA:11172]

Not placed at a step:
Other members. Genes: hom (HPF_09975, A0A4P6X2X3)
